One subsystem of AGORA2 Helicobacter trogontum 50960 7, a genome-scale metabolic model of Helicobacter trogontum 50960 7, version 2.01: 155 reactions.
Reactions are grouped by the subsystem they have in other AGORA2 strains.

1. meso-2,6-Diaminoheptanedioate diffusion extracellular to periplasm
   meso-2,6-Diaminoheptanedioate [extracellular] <-> meso-2,6-Diaminoheptanedioate [periplasm]

2. M-diaminopimelic acid ABC transport, periplasmatic
   meso-2,6-Diaminoheptanedioate [periplasm] + ATP [cytoplasm] + H2O [cytoplasm] -> meso-2,6-Diaminoheptanedioate [cytoplasm] + ADP [cytoplasm] + H+ [cytoplasm] + phosphate [cytoplasm]

3. 2-Oxoglutarate diffusion extracellular to periplasm
   2-Oxoglutarate [extracellular] <-> 2-Oxoglutarate [periplasm]

4. 2-oxoglutarate reversible transport via symport, periplasmatic
   2-Oxoglutarate [periplasm] + H+ [periplasm] <-> 2-Oxoglutarate [cytoplasm] + H+ [cytoplasm]

5. L-alanyl-L-aspartate diffusion extracellular to periplasm
   L-alanyl-L-aspartate [extracellular] <-> L-alanyl-L-aspartate [periplasm]

6. L-alanyl-L-aspartate transport via ABC system, periplasmatic
   L-alanyl-L-aspartate [periplasm] + ATP [cytoplasm] + H2O [cytoplasm] -> ADP [cytoplasm] + L-alanyl-L-aspartate [cytoplasm] + H+ [cytoplasm] + phosphate [cytoplasm]

7. L-alanyl-L-glutamine diffusion extracellular to periplasm
   L-alanyl-L-glutamine [extracellular] <-> L-alanyl-L-glutamine [periplasm]

8. L-alanyl-L-glutamine transport via ABC system, periplasmatic
   L-alanyl-L-glutamine [periplasm] + ATP [cytoplasm] + H2O [cytoplasm] -> ADP [cytoplasm] + L-alanyl-L-glutamine [cytoplasm] + H+ [cytoplasm] + phosphate [cytoplasm]

9. L-alanyl-L-glutamate diffusion extracellular to periplasm
   L-alanyl-L-glutamate [extracellular] <-> L-alanyl-L-glutamate [periplasm]

10. L-alanyl-L-glutamate transport via ABC system, periplasmatic
   L-alanyl-L-glutamate [periplasm] + ATP [cytoplasm] + H2O [cytoplasm] -> ADP [cytoplasm] + L-alanyl-L-glutamate [cytoplasm] + H+ [cytoplasm] + phosphate [cytoplasm]

11. L-alanylglycine diffusion extracellular to periplasm
   L-alanylglycine [extracellular] <-> L-alanylglycine [periplasm]

12. L-alanylglycine transport via ABC system, periplasmatic
   L-alanylglycine [periplasm] + ATP [cytoplasm] + H2O [cytoplasm] -> ADP [cytoplasm] + L-alanylglycine [cytoplasm] + H+ [cytoplasm] + phosphate [cytoplasm]

13. L-alanyl-L-histidine diffusion extracellular to periplasm
   L-alanyl-L-histidine [extracellular] <-> L-alanyl-L-histidine [periplasm]

14. L-alanyl-L-histidine transport via ABC system, periplasmatic
   L-alanyl-L-histidine [periplasm] + ATP [cytoplasm] + H2O [cytoplasm] -> ADP [cytoplasm] + L-alanyl-L-histidine [cytoplasm] + H+ [cytoplasm] + phosphate [cytoplasm]

15. L-alanyl-L-leucine diffusion extracellular to periplasm
   L-alanyl-L-leucine [extracellular] <-> L-alanyl-L-leucine [periplasm]

16. L-alanyl-L-leucine transport via ABC system, periplasmatic
   L-alanyl-L-leucine [periplasm] + ATP [cytoplasm] + H2O [cytoplasm] -> ADP [cytoplasm] + L-alanyl-L-leucine [cytoplasm] + H+ [cytoplasm] + phosphate [cytoplasm]

17. L-alanyl-L-threonine diffusion extracellular to periplasm
   L-alanyl-L-threonine [extracellular] <-> L-alanyl-L-threonine [periplasm]

18. L-alanyl-L-threonine transport via ABC system, periplasmatic
   L-alanyl-L-threonine [periplasm] + ATP [cytoplasm] + H2O [cytoplasm] -> ADP [cytoplasm] + L-alanyl-L-threonine [cytoplasm] + H+ [cytoplasm] + phosphate [cytoplasm]

19. L-arginine diffusion extracellular to periplasm
   L-arginine [extracellular] <-> L-arginine [periplasm]

20. Y+Lat2 Utilized Transport, periplasmatic
   L-arginine [periplasm] + Ornithine [cytoplasm] <-> L-arginine [cytoplasm] + Ornithine [periplasm]

21. Ornithine diffusion extracellular to periplasm
   Ornithine [extracellular] <-> Ornithine [periplasm]

22. L-asparagine diffusion extracellular to periplasm
   L-asparagine [extracellular] <-> L-asparagine [periplasm]

23. L-asparagine reversible transport via proton symport, periplasmatic
   L-asparagine [periplasm] + H+ [periplasm] <-> L-asparagine [cytoplasm] + H+ [cytoplasm]

24. arsenite diffusion extracellular to periplasm
   arsenite [extracellular] <-> arsenite [periplasm]

25. arsenite transport via diffusion, periplasmatic
   arsenite [periplasm] <-> arsenite [cytoplasm]

26. arsenate diffusion extracellular to periplasm
   arsenate [extracellular] <-> arsenate [periplasm]

27. Arsenate transport via permease, periplasmatic
   arsenate [periplasm] <-> arsenate [cytoplasm]

28. L-aspartate diffusion extracellular to periplasm
   L-aspartate [extracellular] <-> L-aspartate [periplasm]

29. L-aspartate reversible transport via proton symport, periplasmatic
   L-aspartate [periplasm] + H+ [periplasm] <-> L-aspartate [cytoplasm] + H+ [cytoplasm]

30. Benzamide transport via proton symport, periplasm
   Benzamide [periplasm] + H+ [periplasm] <-> Benzamide [cytoplasm] + H+ [cytoplasm]

31. beta-glucuronidase reaction product export Benzoate, periplasmatic
   benzoate [cytoplasm] -> benzoate [periplasm]

32. benzoate diffusion extracellular to periplasm
   benzoate [extracellular] <-> benzoate [periplasm]

33. calcium(2+) diffusion extracellular to periplasm, EC 3.6.3.8
   calcium(2+) [extracellular] <-> calcium(2+) [periplasm]

34. Calcium transport via proton antiport, irreversible, periplasmatic
   calcium(2+) [periplasm] + H+ [cytoplasm] -> calcium(2+) [cytoplasm] + H+ [periplasm]

35. cadmium transport out via ABC system, periplasmatic
   ATP [cytoplasm] + Cadmium [cytoplasm] + H2O [cytoplasm] -> ADP [cytoplasm] + Cadmium [periplasm] + H+ [cytoplasm] + phosphate [cytoplasm]

36. Cadmium diffusion extracellular to periplasm
   Cadmium [extracellular] <-> Cadmium [periplasm]

37. L-cysteinylglycine diffusion extracellular to periplasm
   L-cysteinylglycine [extracellular] <-> L-cysteinylglycine [periplasm]

38. L-cysteinylglycine transport via ABC system, periplasmatic
   ATP [cytoplasm] + L-cysteinylglycine [periplasm] + H2O [cytoplasm] -> ADP [cytoplasm] + L-cysteinylglycine [cytoplasm] + H+ [cytoplasm] + phosphate [cytoplasm]

39. Chloride diffusion extracellular to periplasm
   Chloride [extracellular] <-> Chloride [periplasm]

40. Major Facilitator(MFS) TCDB:2.A.1.14.6, periplasmatic
   Chloride [periplasm] <-> Chloride [cytoplasm]

41. carbon dioxide diffusion extracellular to periplasm
   CO2 [extracellular] <-> CO2 [periplasm]

42. CO2 Transporter via Diffusion, periplasmatic
   CO2 [periplasm] <-> CO2 [cytoplasm]

43. Co2+ diffusion extracellular to periplasm
   Co2+ [extracellular] <-> Co2+ [periplasm]

44. cobalt transport in/out via permease (no H+), periplasmatic
   Co2+ [cytoplasm] <-> Co2+ [periplasm]

45. Cu2+ diffusion extracellular to periplasm
   Cu2+ [extracellular] <-> Cu2+ [periplasm]

46. Copper transport via ABC system, periplasmatic
   ATP [cytoplasm] + Cu2+ [periplasm] + H2O [cytoplasm] -> ADP [cytoplasm] + Cu2+ [cytoplasm] + H+ [cytoplasm] + phosphate [cytoplasm]

47. Copper export via ATPase, periplasmatic
   ATP [cytoplasm] + Cu2+ [cytoplasm] + H2O [cytoplasm] -> ADP [cytoplasm] + Cu2+ [periplasm] + H+ [cytoplasm] + phosphate [cytoplasm]

48. Fe2+ diffusion extracellular to periplasm
   Fe2+ [extracellular] <-> Fe2+ [periplasm]

49. iron (II) transport via ABC system, periplasmatic
   ATP [cytoplasm] + Fe2+ [periplasm] + H2O [cytoplasm] -> ADP [cytoplasm] + Fe2+ [cytoplasm] + H+ [cytoplasm] + phosphate [cytoplasm]

50. Fe3+ diffusion extracellular to periplasm
   Fe3+ [extracellular] <-> Fe3+ [periplasm]

51. iron (III) transport via ABC system, periplasmatic, EC 3.6.3.30
   ATP [cytoplasm] + Fe3+ [periplasm] + H2O [cytoplasm] -> ADP [cytoplasm] + Fe3+ [cytoplasm] + H+ [cytoplasm] + phosphate [cytoplasm]

52. Folate diffusion extracellular to periplasm
   Folate [extracellular] <-> Folate [periplasm]

53. FOLt, periplasmatic
   Folate [periplasm] + H+ [periplasm] <-> Folate [cytoplasm] + H+ [cytoplasm]

54. Fumarate diffusion extracellular to periplasm
   Fumarate [extracellular] <-> Fumarate [periplasm]

55. fumarate reversible transport via symport, periplasmatic
   Fumarate [periplasm] + H+ [periplasm] <-> Fumarate [cytoplasm] + H+ [cytoplasm]

56. L-glutamate diffusion extracellular to periplasm
   L-glutamate [extracellular] <-> L-glutamate [periplasm]

57. Na+/glutamate symport (reversible), periplasmatic
   L-glutamate [periplasm] + Sodium [periplasm] <-> L-glutamate [cytoplasm] + Sodium [cytoplasm]

58. Glycyl-L-asparagine diffusion extracellular to periplasm
   Glycyl-L-asparagine [extracellular] <-> Glycyl-L-asparagine [periplasm]

59. Glycyl-L-asparagine transport via ABC system, periplasmatic
   ATP [cytoplasm] + Glycyl-L-asparagine [periplasm] + H2O [cytoplasm] -> ADP [cytoplasm] + Glycyl-L-asparagine [cytoplasm] + H+ [cytoplasm] + phosphate [cytoplasm]

60. Glycyl-L-aspartate diffusion extracellular to periplasm
   Glycyl-L-aspartate [extracellular] <-> Glycyl-L-aspartate [periplasm]

61. Glycyl-L-aspartate transport via ABC system, periplasmatic
   ATP [cytoplasm] + Glycyl-L-aspartate [periplasm] + H2O [cytoplasm] -> ADP [cytoplasm] + Glycyl-L-aspartate [cytoplasm] + H+ [cytoplasm] + phosphate [cytoplasm]

62. Gly-Cys diffusion extracellular to periplasm
   Gly-Cys [extracellular] <-> Gly-Cys [periplasm]

63. Gly-Cys ABC transporter, periplasmatic
   ATP [cytoplasm] + Gly-Cys [periplasm] + H2O [cytoplasm] -> ADP [cytoplasm] + Gly-Cys [cytoplasm] + H+ [cytoplasm] + phosphate [cytoplasm]

64. Glycerol diffusion extracellular to periplasm
   Glycerol [extracellular] <-> Glycerol [periplasm]

65. Glycerol Transport via Channel, periplasmatic
   Glycerol [cytoplasm] <-> Glycerol [periplasm]

66. Glycyl-L-glutamine diffusion extracellular to periplasm
   Glycyl-L-glutamine [extracellular] <-> Glycyl-L-glutamine [periplasm]

67. Glycyl-L-glutamine transport via ABC system, periplasmatic
   ATP [cytoplasm] + Glycyl-L-glutamine [periplasm] + H2O [cytoplasm] -> ADP [cytoplasm] + Glycyl-L-glutamine [cytoplasm] + H+ [cytoplasm] + phosphate [cytoplasm]

68. Glycyl-L-glutamate diffusion extracellular to periplasm
   Glycyl-L-glutamate [extracellular] <-> Glycyl-L-glutamate [periplasm]

69. Glycyl-L-glutamate transport via ABC system, periplasmatic
   ATP [cytoplasm] + Glycyl-L-glutamate [periplasm] + H2O [cytoplasm] -> ADP [cytoplasm] + Glycyl-L-glutamate [cytoplasm] + H+ [cytoplasm] + phosphate [cytoplasm]

70. Glycylleucine diffusion extracellular to periplasm
   Glycylleucine [extracellular] <-> Glycylleucine [periplasm]

71. Transport of Glycylleucine by the Apical Pept1 Amino Acid Transporters, periplasmatic
   Glycylleucine [periplasm] + H+ [periplasm] -> Glycylleucine [cytoplasm] + H+ [cytoplasm]

72. Glycyl-L-methionine diffusion extracellular to periplasm
   Glycyl-L-methionine [extracellular] <-> Glycyl-L-methionine [periplasm]

73. Glycyl-L-methionine transport via ABC system, periplasmatic
   ATP [cytoplasm] + Glycyl-L-methionine [periplasm] + H2O [cytoplasm] -> ADP [cytoplasm] + Glycyl-L-methionine [cytoplasm] + H+ [cytoplasm] + phosphate [cytoplasm]

74. Glycylphenylalanine diffusion extracellular to periplasm
   Glycylphenylalanine [extracellular] <-> Glycylphenylalanine [periplasm]

75. Glycyl-L-phenylalanine transport via ABC system, periplasmatic
   ATP [cytoplasm] + Glycylphenylalanine [periplasm] + H2O [cytoplasm] -> ADP [cytoplasm] + Glycylphenylalanine [cytoplasm] + H+ [cytoplasm] + phosphate [cytoplasm]

76. Glycylproline diffusion extracellular to periplasm
   Glycylproline [extracellular] <-> Glycylproline [periplasm]

77. Glycyl-L-proline transport via ABC system, periplasmatic
   ATP [cytoplasm] + Glycylproline [periplasm] + H2O [cytoplasm] -> ADP [cytoplasm] + Glycylproline [cytoplasm] + H+ [cytoplasm] + phosphate [cytoplasm]

78. Glycyl-L-tyrosine diffusion extracellular to periplasm
   Glycyl-L-tyrosine [extracellular] <-> Glycyl-L-tyrosine [periplasm]

79. Glycyl-L-tyrosine transport via ABC system, periplasmatic
   ATP [cytoplasm] + Glycyl-L-tyrosine [periplasm] + H2O [cytoplasm] -> ADP [cytoplasm] + Glycyl-L-tyrosine [cytoplasm] + H+ [cytoplasm] + phosphate [cytoplasm]

80. Water diffusion extracellular to periplasm
   H2O [extracellular] <-> H2O [periplasm]

81. H2O Transport via Diffusion, periplasmatic
   H2O [periplasm] <-> H2O [cytoplasm]

82. Mercury (Hg+2) ABC transporter, periplasmatic
   ATP [cytoplasm] + H2O [cytoplasm] + Hg2+ [cytoplasm] -> ADP [cytoplasm] + H+ [cytoplasm] + Hg2+ [periplasm] + phosphate [cytoplasm]

83. Hg2+ diffusion extracellular to periplasm
   Hg2+ [extracellular] <-> Hg2+ [periplasm]

84. proton diffusion extracellular to periplasm
   H+ [extracellular] <-> H+ [periplasm]

85. potassium diffusion extracellular to periplasm
   potassium [extracellular] <-> potassium [periplasm]

86. potassium transport via uniport reversible (facilitated diffusion), periplasmatic
   potassium [periplasm] <-> potassium [cytoplasm]

87. potassium proton antiporter irreversible, periplasmatic
   H+ [periplasm] + potassium [cytoplasm] -> H+ [cytoplasm] + potassium [periplasm]

88. L-lactate diffusion extracellular to periplasm
   L-lactate [extracellular] <-> L-lactate [periplasm]

89. L-Lactate Reversible Transport via Proton Symport, periplasmatic
   H+ [periplasm] + L-lactate [periplasm] <-> H+ [cytoplasm] + L-lactate [cytoplasm]

90. L-leucine diffusion extracellular to periplasm
   L-leucine [extracellular] <-> L-leucine [periplasm]

91. L-leucine reversible transport via proton symport, periplasmatic
   H+ [periplasm] + L-leucine [periplasm] <-> H+ [cytoplasm] + L-leucine [cytoplasm]

92. (S)-malate(2-) diffusion extracellular to periplasm
   L-malate [extracellular] <-> L-malate [periplasm]

93. na1[c]/malate symporter, periplasmatic
   L-malate [periplasm] + Sodium [periplasm] <-> L-malate [cytoplasm] + Sodium [cytoplasm]

94. L-malate reversible transport via proton symport, periplasmatic
   H+ [periplasm] + L-malate [periplasm] <-> H+ [cytoplasm] + L-malate [cytoplasm]

95. L-methionyl-L-alanine diffusion extracellular to periplasm
   L-methionyl-L-alanine [extracellular] <-> L-methionyl-L-alanine [periplasm]

96. L-methionyl-L-alanine transport via ABC system, periplasmatic
   ATP [cytoplasm] + H2O [cytoplasm] + L-methionyl-L-alanine [periplasm] -> ADP [cytoplasm] + H+ [cytoplasm] + L-methionyl-L-alanine [cytoplasm] + phosphate [cytoplasm]

97. L-methionine-R-sulfoxide diffusion extracellular to periplasm
   L-methionine-R-sulfoxide [extracellular] <-> L-methionine-R-sulfoxide [periplasm]

98. L-methionine R-oxide transport via ABC system, periplasmatic
   ATP [cytoplasm] + H2O [cytoplasm] + L-methionine-R-sulfoxide [periplasm] -> ADP [cytoplasm] + H+ [cytoplasm] + L-methionine-R-sulfoxide [cytoplasm] + phosphate [cytoplasm]

99. L-Methionine Sulfoxide diffusion extracellular to periplasm
   L-Methionine Sulfoxide [extracellular] <-> L-Methionine Sulfoxide [periplasm]

100. L-methionine S-oxide transport via ABC system, periplasmatic
   ATP [cytoplasm] + H2O [cytoplasm] + L-Methionine Sulfoxide [periplasm] -> ADP [cytoplasm] + H+ [cytoplasm] + L-Methionine Sulfoxide [cytoplasm] + phosphate [cytoplasm]

101. D-Methionine diffusion extracellular to periplasm
   D-Methionine [extracellular] <-> D-Methionine [periplasm]

102. D-methionine transport via ABC system, periplasmatic
   ATP [cytoplasm] + H2O [cytoplasm] + D-Methionine [periplasm] -> ADP [cytoplasm] + H+ [cytoplasm] + D-Methionine [cytoplasm] + phosphate [cytoplasm]

103. L-methionine diffusion extracellular to periplasm
   L-methionine [extracellular] <-> L-methionine [periplasm]

104. L-methionine transport via ABC system, periplasmatic
   ATP [cytoplasm] + H2O [cytoplasm] + L-methionine [periplasm] -> ADP [cytoplasm] + H+ [cytoplasm] + L-methionine [cytoplasm] + phosphate [cytoplasm]

105. magnesium diffusion extracellular to periplasm
   magnesium [extracellular] <-> magnesium [periplasm]

106. magnesium transport via ABC system, periplasmatic
   ATP [cytoplasm] + H2O [cytoplasm] + magnesium [periplasm] -> ADP [cytoplasm] + H+ [cytoplasm] + magnesium [cytoplasm] + phosphate [cytoplasm]

107. magnesium transport in/out via permease (no H+), periplasmatic
   magnesium [cytoplasm] <-> magnesium [periplasm]

108. Mn2+ diffusion extracellular to periplasm
   Mn2+ [extracellular] <-> Mn2+ [periplasm]

109. manganese transport in via proton symport, periplasmatic
   H+ [periplasm] + Mn2+ [periplasm] -> H+ [cytoplasm] + Mn2+ [cytoplasm]

110. Menaquinone 7 diffusion extracellular to periplasm
   Menaquinone 7 [extracellular] <-> Menaquinone 7 [periplasm]

111. Menaquinone secretion (menaquinone 7), periplasmatic
   Menaquinone 7 [periplasm] -> Menaquinone 7 [cytoplasm]

112. Sodium diffusion extracellular to periplasm
   Sodium [extracellular] <-> Sodium [periplasm]

113. Nicotinic acid transport by proton symport reversible, periplasmatic
   H+ [cytoplasm] + Nicotinate [cytoplasm] <-> H+ [periplasm] + Nicotinate [periplasm]

114. Nicotinate diffusion extracellular to periplasm
   Nicotinate [extracellular] <-> Nicotinate [periplasm]

115. sodium transport out via proton antiport, periplasmatic
   H+ [periplasm] + Sodium [cytoplasm] -> H+ [cytoplasm] + Sodium [periplasm]

116. Transport of Ammonium ion, periplasmatic
   Ammonium [periplasm] <-> Ammonium [cytoplasm]

117. Ammonium diffusion extracellular to periplasm
   Ammonium [extracellular] <-> Ammonium [periplasm]

118. O2 transport in via diffusion, periplasmatic
   O2 [periplasm] -> O2 [cytoplasm]

119. O2 diffusion extracellular to periplasm
   O2 [extracellular] <-> O2 [periplasm]

120. Lead diffusion extracellular to periplasm
   Lead [extracellular] <-> Lead [periplasm]

121. Lead (Pb+2) ABC transporter, periplasmatic
   ATP [cytoplasm] + H2O [cytoplasm] + Lead [cytoplasm] -> ADP [cytoplasm] + H+ [cytoplasm] + Lead [periplasm] + phosphate [cytoplasm]

122. Protoheme diffusion extracellular to periplasm
   Protoheme [extracellular] <-> Protoheme [periplasm]

123. Heme transport via ABC system, periplasmatic
   ATP [cytoplasm] + H2O [cytoplasm] + Protoheme [periplasm] -> ADP [cytoplasm] + H+ [cytoplasm] + Protoheme [cytoplasm] + phosphate [cytoplasm]

124. L-phenylalanine diffusion extracellular to periplasm
   L-phenylalanine [extracellular] <-> L-phenylalanine [periplasm]

125. L-phenylalanine reversible transport via proton symport, periplasmatic
   H+ [periplasm] + L-phenylalanine [periplasm] <-> H+ [cytoplasm] + L-phenylalanine [cytoplasm]

126. phosphate transport via ABC system, periplasmatic
   ATP [cytoplasm] + H2O [cytoplasm] + phosphate [periplasm] -> ADP [cytoplasm] + H+ [cytoplasm] + 2 phosphate [cytoplasm]

127. PIt6b irreversible, periplasmatic
   H+ [periplasm] + phosphate [periplasm] -> H+ [cytoplasm] + phosphate [cytoplasm]

128. PIt7ir, periplasmatic
   3 Sodium [periplasm] + phosphate [periplasm] -> 3 Sodium [cytoplasm] + phosphate [cytoplasm]

129. hydrogenphosphate diffusion extracellular to periplasm
   phosphate [extracellular] <-> phosphate [periplasm]

130. Diphosphate export via proton symport, periplasmatic
   H+ [cytoplasm] + Diphosphate [cytoplasm] -> H+ [periplasm] + Diphosphate [periplasm]

131. Diphosphate diffusion extracellular to periplasm
   Diphosphate [extracellular] <-> Diphosphate [periplasm]

132. L-proline diffusion extracellular to periplasm
   L-proline [extracellular] <-> L-proline [periplasm]

133. proline transporter, periplasmatic
   Sodium [periplasm] + L-proline [periplasm] <-> Sodium [cytoplasm] + L-proline [cytoplasm]

134. Putrescine diffusion extracellular to periplasm
   Putrescine [extracellular] <-> Putrescine [periplasm]

135. putrescine transport in via proton symport, periplasmatic
   H+ [periplasm] + Putrescine [periplasm] -> H+ [cytoplasm] + Putrescine [cytoplasm]

136. Riboflavin diffusion extracellular to periplasm
   Riboflavin [extracellular] <-> Riboflavin [periplasm]

137. riboflavin transport in via proton symport reversible, periplasmatic
   H+ [periplasm] + Riboflavin [periplasm] <-> H+ [cytoplasm] + Riboflavin [cytoplasm]

138. L-serine diffusion extracellular to periplasm
   L-serine [extracellular] <-> L-serine [periplasm]

139. L-serine reversible transport via proton symport, periplasmatic
   H+ [periplasm] + L-serine [periplasm] <-> H+ [cytoplasm] + L-serine [cytoplasm]

140. sulfate diffusion extracellular to periplasm
   sulfate [extracellular] <-> sulfate [periplasm]

141. sulfate transport in via proton symport, periplasmatic
   H+ [periplasm] + sulfate [periplasm] <-> H+ [cytoplasm] + sulfate [cytoplasm]

142. Spermidine diffusion extracellular to periplasm
   Spermidine [extracellular] <-> Spermidine [periplasm]

143. spermidine transport via ABC system, periplasmatic, EC 3.6.3.31
   ATP [cytoplasm] + H2O [cytoplasm] + Spermidine [periplasm] -> ADP [cytoplasm] + H+ [cytoplasm] + phosphate [cytoplasm] + Spermidine [cytoplasm]

144. Succinate diffusion extracellular to periplasm
   Succinate [extracellular] <-> Succinate [periplasm]

145. succinate transport via proton symport, periplasmatic
   H+ [periplasm] + Succinate [periplasm] <-> H+ [cytoplasm] + Succinate [cytoplasm]

146. Thiamin diffusion extracellular to periplasm
   Thiamin [extracellular] <-> Thiamin [periplasm]

147. thiamine transport via ABC system, periplasmatic
   ATP [cytoplasm] + H2O [cytoplasm] + Thiamin [periplasm] -> ADP [cytoplasm] + H+ [cytoplasm] + phosphate [cytoplasm] + Thiamin [cytoplasm]

148. Thymidine diffusion extracellular to periplasm
   Thymidine [extracellular] <-> Thymidine [periplasm]

149. Thymidine Transport in via Proton Symport Reversible, periplasmatic
   H+ [periplasm] + Thymidine [periplasm] <-> H+ [cytoplasm] + Thymidine [cytoplasm]

150. L-tyrosine diffusion extracellular to periplasm
   L-tyrosine [extracellular] <-> L-tyrosine [periplasm]

151. L-tyrosine reversible transport via proton symport, periplasmatic
   H+ [periplasm] + L-tyrosine [periplasm] <-> H+ [cytoplasm] + L-tyrosine [cytoplasm]

152. Urea diffusion extracellular to periplasm
   Urea [extracellular] <-> Urea [periplasm]

153. Urea Transport via Facilitate Diffusion, periplasmatic
   Urea [periplasm] <-> Urea [cytoplasm]

154. Zinc diffusion extracellular to periplasm
   Zinc [extracellular] <-> Zinc [periplasm]

155. zinc transport via ABC system, periplasmatic, EC 3.6.3.5
   ATP [cytoplasm] + H2O [cytoplasm] + Zinc [periplasm] -> ADP [cytoplasm] + H+ [cytoplasm] + phosphate [cytoplasm] + Zinc [cytoplasm]

Subsystem: Transport, periplasmatic